# Novobiocin biosynthesis - Rothia kristinae
KEGG pathway rkr00401
Organism: Rothia kristinae (Prokaryotes > Bacteria > Actinomycetota > Rothia)
Projected from a reference pathway through KEGG orthologs, so not all of it need apply to this organism.
Class: Metabolism > Biosynthesis of other secondary metabolites

[Reactions]
- L-Tyrosine <=> 3-(4-Hydroxyphenyl)pyruvate. L-Tyrosine + 2-Oxoglutarate <=> 3-(4-Hydroxyphenyl)pyruvate + L-Glutamate (R00734, EC 2.6.1.1, 2.6.1.9). Catalysed by aspartate aminotransferase: I6G21_01540; histidinol-phosphate aminotransferase: I6G21_02505, I6G21_07400.
- Prephenate => 3-(4-Hydroxyphenyl)pyruvate. Prephenate + NAD+ <=> 3-(4-Hydroxyphenyl)pyruvate + CO2 + NADH + H+ (R01728, EC 1.3.1.12). Catalysed by prephenate dehydrogenase: I6G21_07660.
